# Thiamine metabolism - Leucobacter insecticola
KEGG pathway lins00730
Organism: Leucobacter insecticola (Prokaryotes > Bacteria > Actinomycetota > Leucobacter)
The steps and any description are KEGG's general ones. This genome's genes are matched to them by orthology.
Class: Metabolism > Metabolism of cofactors and vitamins

Reactions
Thiamin monophosphate => Thiamine. Thiamin monophosphate + H2O <=> Thiamine + Orthophosphate (R02135, EC 3.1.3.100). Catalysed by ribosome biogenesis GTPase / thiamine phosphate phosphatase: rsgA (G7067_11250).
Thiamin diphosphate => Thiamin monophosphate. Thiamin diphosphate + H2O <=> Thiamin monophosphate + Orthophosphate (R00615, EC 3.6.1.-). Catalysed by ribosome biogenesis GTPase / thiamine phosphate phosphatase: rsgA.
Thiamin diphosphate => Thiamin triphosphate. Thiamin diphosphate + ADP <=> Thiamin triphosphate + AMP (R11319, EC 2.7.4.3). Catalysed by adenylate kinase: G7067_06125.
D-Glyceraldehyde 3-phosphate + Pyruvate => 1-Deoxy-D-xylulose 5-phosphate. Pyruvate + D-Glyceraldehyde 3-phosphate <=> 1-Deoxy-D-xylulose 5-phosphate + CO2 (R05636, EC 2.2.1.7). Catalysed by 1-deoxy-D-xylulose-5-phosphate synthase: dxs (G7067_09295).
[Enzyme]-cysteine + L-Cysteine => [Enzyme]-S-sulfanylcysteine. [Enzyme]-cysteine + L-Cysteine <=> [Enzyme]-S-sulfanylcysteine + L-Alanine (R07460, EC 2.8.1.7). Catalysed by cysteine desulfurase: G7067_10695, G7067_13035.
